Organism: Thermothelomyces thermophilus ATCC 42464. Proteins placed by automatic annotation (unreviewed entries).

Sub-pathway: UMP from uridine
Step 1 of 1: uridine/cytidine kinase (EC 2.7.1.48). Genes: MYCTH_2145046 (G2QKQ1)
  cytidine + ATP = CMP + ADP + H(+) [RHEA:24674]
  uridine + ATP = UMP + ADP + H(+) [RHEA:16825]

Pathway: UMP biosynthesis via salvage pathway (pyrimidine metabolism) in Thermothelomyces thermophilus ATCC 42464.
